MapMan bin: Chromatin organisation > post-translational histone modification > histone deacetylation > HD1 histone deacetylase family > class-I histone deacetylase activities > SNL-HDA19 histone deacetylase complex > key scaffold component SNL
Species: Carica papaya
Database: MapMan bin assignment (PLAZA 5.0)
Identifier: 12.3.2.1.1.2.2
Parent bin: Chromatin organisation > post-translational histone modification > histone deacetylation > HD1 histone deacetylase family > class-I histone deacetylase activities > SNL-HDA19 histone deacetylase complex

Genes assigned to this bin (1):
- Cpa.g.sc5.318
